Organism: Pisum sativum
Source: MapMan bin assignment (PLAZA 5.0)

Genes assigned to this bin (1):
- Psat7g009400

MapMan bin: Vesicle trafficking > exocytic trafficking > Exocyst complex > component SEC8
Identifier: 22.5.1.5
Parent bin: Vesicle trafficking > exocytic trafficking > Exocyst complex
